Alanine and aspartate metabolism in Lactobacillus salivarius HO66 ATCC 11741
Subsystem of AGORA2 Lactobacillus salivarius HO66 ATCC 11741, a genome-scale metabolic model of Lactobacillus salivarius HO66 ATCC 11741, version 2.01. It holds 10 reactions and 13 genes.
Reactions are grouped by the subsystem they have in other AGORA2 strains.

reaction | equation | compartment | EC | gene rule | PMID
ALAD_L: L-alanine dehydrogenase | L-alanine + H2O + NAD+ => H+ + NADH + Ammonium + Pyruvate | cytoplasm | 1.4.1.1 | 525364.3.235.peg | -
ALAR: Alanine Racemase | L-alanine <=> D-alanine | cytoplasm | 5.1.1.1 | 525364.3.379.peg | -
ALAALA: D-alanine--D-alanine ligase (EC 6.3.2.4) | 2 D-alanine + ATP => ADP + D-Alanyl-D-alanine + H+ + phosphate | cytoplasm | 6.3.2.4 | 525364.3.peg.1033 | -
ARGSL: Argininosuccinate Lyase | N(omega)-(L-Arginino)succinate <=> L-arginine + Fumarate | cytoplasm | 4.3.2.1 | 525364.3.430_26.peg or 525364.3.560_25.peg | -
ARGSS: Argininosuccinate Synthase | L-aspartate + ATP + L-citrulline => AMP + N(omega)-(L-Arginino)succinate + H+ + Diphosphate | cytoplasm | 6.3.4.5 | 525364.3.429_23.peg | -
ASNS1: Asparagine Synthase (Glutamine-Hydrolysing) | L-aspartate + ATP + L-glutamine + H2O => AMP + L-asparagine + L-glutamate + H+ + Diphosphate | cytoplasm | 6.3.5.4 | 525364.3.1700_12.peg | -
r0127: L-Asparagine Amidohydrolase / Cyanoamino Acid Metabolism / Nitrogen Metabolism Ec:3.5.1.1 Ec:3.5.1.38 | L-asparagine + H2O => L-aspartate + Ammonium | cytoplasm | 3.5.1.38 | 525364.3.1154_15.peg or 525364.3.1793_15.peg | -
ASNS2: asparagine synthetase | L-aspartate + ATP + Ammonium => AMP + L-asparagine + H+ + Diphosphate | cytoplasm | 6.3.1.1 | 525364.3.984.peg | -
ASPT: L-aspartase | L-aspartate => Fumarate + Ammonium | cytoplasm | 4.3.1.1 | 525364.3.peg.1009 | -
ASPTA: Aspartate Transaminase | 2-Oxoglutarate + L-aspartate <=> L-glutamate + Oxaloacetate | cytoplasm | 2.6.1.1 | 525364.3.434.peg or 525364.3.728.peg | -